homogalacturonan biosynthesis

Organism: Elaeis guineensis
Source: OilpalmCyc enzyme list, placed on PMN pathways by enzyme name (computationally predicted pathway/genome database)

Steps:
1. a homogalacturonan + UDP-α-D-galacturonate => a homogalacturonan + UDP (EC 2.4.1.43; 2.4.1.43-RXN)
   enzyme: UDP-D-galacturonate:1,4-a-poly-D-galacturonate 4-a-D-galacturonosyltransferase, encoded by p5.00_sc00046_p0002, p5.00_sc00049_p0016, p5.00_sc07293_p0001, p5.00_sc00113_p0027, p5.00_sc00118_p0038, p5.00_sc15921_p0001, p5.00_sc00007_p0151, p5.00_sc00059_p0088, p5.00_sc00151_p0015, p5.00_sc00009_p0187, p5.00_sc00165_p0007, p5.00_sc00011_p0052, p5.00_sc00068_p0015, p5.00_sc00070_p0038, p5.00_sc00187_p0019, p5.00_sc00014_p0184, p5.00_sc00015_p0093, p5.00_sc00201_p0008, p5.00_sc00074_p0037, p5.00_sc00215_p0019, p5.00_sc00018_p0003, p5.00_sc00227_p0021, p5.00_sc00231_p0031, p5.00_sc00082_p0031, p5.00_sc00026_p0093, p5.00_sc00002_p0498, p5.00_sc00362_p0002, p5.00_sc00030_p0049, p5.00_sc00003_p0372, p5.00_sc00401_p0001, p5.00_sc00035_p0056, p5.00_sc00587_p0004, p5.00_sc00005_p0064, p5.00_sc00829_p0002, p5.00_sc00038_p0166, p5.00_sc00098_p0014, p5.00_sc00098_p0015
2. S-adenosyl-L-methionine + a homogalacturonan => methyl-esterified homogalacturonan + S-adenosyl-L-homocysteine + H+ (EC 2.1.1; RXN-2081)
   no enzyme is linked to this step in the database

Genes (37): p5.00_sc00046_p0002, p5.00_sc00049_p0016, p5.00_sc07293_p0001, p5.00_sc00113_p0027, p5.00_sc00118_p0038, p5.00_sc15921_p0001, p5.00_sc00007_p0151, p5.00_sc00059_p0088, p5.00_sc00151_p0015, p5.00_sc00009_p0187, p5.00_sc00165_p0007, p5.00_sc00011_p0052, p5.00_sc00068_p0015, p5.00_sc00070_p0038, p5.00_sc00187_p0019, p5.00_sc00014_p0184, p5.00_sc00015_p0093, p5.00_sc00201_p0008, p5.00_sc00074_p0037, p5.00_sc00215_p0019, p5.00_sc00018_p0003, p5.00_sc00227_p0021, p5.00_sc00231_p0031, p5.00_sc00082_p0031, p5.00_sc00026_p0093, p5.00_sc00002_p0498, p5.00_sc00362_p0002, p5.00_sc00030_p0049, p5.00_sc00003_p0372, p5.00_sc00401_p0001, p5.00_sc00035_p0056, p5.00_sc00587_p0004, p5.00_sc00005_p0064, p5.00_sc00829_p0002, p5.00_sc00038_p0166, p5.00_sc00098_p0014, p5.00_sc00098_p0015

Identifier: PWY-1061
Synonyms: pectin biosynthesis
Pathway class: Primary Cell Wall; Polysaccharide Biosynthesis
Linked pathways: UDP-α-D-galacturonate -> UDP-α-D-galacturonate biosynthesis II (from D-galacturonate) -> UDP-α-D-galacturonate biosynthesis I (from UDP-D-glucuronate)
Evidence in the reference record: experimental
References: PMID 11554482, 11553763, 10482684, 10805450, 15563616

Summary (from the reference record of this pathway):
Homogalacturonan (HGA) is a linear chain of 1,4-linked a-D-galacturonic acid residues in which some of the carboxyl groups are methyl esterified. HGA accounts for up to 60% of the pectin found in primary cell walls of all plants. To synthesize HGA, UDP-galacturonate is formed from UDP-glucuronate in the cytosol. UDP- galacturonate is then transported into the Golgi by a proposed UDP- galacturonate:UMP antiporter. The galacturonate residue is transferred onto a growing HGA chain. Some of the newly added galacturonate residues are methyl esterifed at the C-6 carboxyl group. Vesicles containing the newly synthesized HGA are targeted to and fuse with the plasmamembrane thereby releasing the HGA into the exocellular space for subsequent incorporation into the wall.
